Pathway: Pyrimidine metabolism - Anaerocolumna chitinilytica
KEGG pathway acht00240
Organism: Anaerocolumna chitinilytica (Prokaryotes > Bacteria > Clostridia > Anaerocolumna)
Derived from the reference map by orthology, which does not show that the pathway is active here.
Class: Metabolism > Nucleotide metabolism

## De novo pyrimidine biosynthesis, glutamine (+ PRPP) => UMP (module M00051, complete in this genome)
Step 1: L-Glutamine => Carbamoyl phosphate. 2 ATP + L-Glutamine + HCO3- + H2O <=> 2 ADP + Orthophosphate + L-Glutamate + Carbamoyl phosphate (R00575, EC 6.3.5.5). Catalysed by carbamoyl-phosphate synthase large subunit: carB1 (bsdcttw_11800); carbamoyl-phosphate synthase small subunit: carA (bsdcttw_11790).
Step 2: Carbamoyl phosphate => N-Carbamoyl-L-aspartate. Carbamoyl phosphate + L-Aspartate <=> Orthophosphate + N-Carbamoyl-L-aspartate (R01397, EC 2.1.3.2). Catalysed by aspartate carbamoyltransferase catalytic subunit: pyrB (bsdcttw_28820); aspartate carbamoyltransferase regulatory subunit: pyrI (bsdcttw_28830).
Step 3: N-Carbamoyl-L-aspartate <=> (S)-Dihydroorotate. (S)-Dihydroorotate + H2O <=> N-Carbamoyl-L-aspartate (R01993, EC 3.5.2.3). Catalysed by dihydroorotase: pyrC (bsdcttw_36870).
Step 4: (S)-Dihydroorotate <=> Orotate. (S)-Dihydroorotate + NAD+ <=> Orotate + H+ + NADH (R01869, EC 1.3.1.14). Catalysed by dihydroorotate dehydrogenase electron transfer subunit: pyrK (bsdcttw_36720); dihydroorotate dehydrogenase (NAD+) catalytic subunit: pyrD (bsdcttw_36710).
Step 5: Orotate + 5-Phospho-alpha-D-ribose 1-diphosphate <=> Orotidine 5'-phosphate. Orotidine 5'-phosphate + Diphosphate <=> Orotate + 5-Phospho-alpha-D-ribose 1-diphosphate (R01870, EC 2.4.2.10). Catalysed by orotate phosphoribosyltransferase: pyrE (bsdcttw_36700), bsdcttw_43610.
Step 6: Orotidine 5'-phosphate => UMP. Orotidine 5'-phosphate <=> UMP + CO2 (R00965, EC 4.1.1.23). Catalysed by orotidine-5'-phosphate decarboxylase: pyrF (bsdcttw_36860).

## Pyrimidine degradation, uracil => beta-alanine, thymine => 3-aminoisobutanoate (module M00046, partly present)
Step 1: Uracil <=> 5,6-Dihydrouracil. 5,6-Dihydrouracil + NAD+ <=> Uracil + NADH + H+ (R00977, EC 1.3.1.1). Catalysed by dihydropyrimidine dehydrogenase (NAD+) subunit PreA: bsdcttw_03620.
Step 2: 5,6-Dihydrouracil <=> 3-Ureidopropionate. 5,6-Dihydrouracil + H2O <=> 3-Ureidopropionate (R02269, EC 3.5.2.2). Catalysed by dihydropyrimidinase: bsdcttw_03610.
Step 3: 3-Ureidopropionate => beta-Alanine. 3-Ureidopropionate + H2O <=> beta-Alanine + CO2 + Ammonia (R00905, EC 3.5.1.6). Catalysed by beta-ureidopropionase / N-carbamoyl-L-amino-acid hydrolase: bsdcttw_03630.
Step 4: New starting compound: Thymine <=> (R)-5,6-Dihydrothymine. (R)-5,6-Dihydrothymine + NAD+ <=> Thymine + NADH + H+ (R11026, EC 1.3.1.1). Catalysed by dihydropyrimidine dehydrogenase (NAD+) subunit PreA: bsdcttw_03620.
Step 5: (R)-5,6-Dihydrothymine <=> (R)-3-Ureidoisobutyrate. (R)-5,6-Dihydrothymine + H2O <=> (R)-3-Ureidoisobutyrate (R03055, EC 3.5.2.2). Catalysed by dihydropyrimidinase: bsdcttw_03610.
Step 6: (R)-3-Ureidoisobutyrate => (R)-3-Amino-2-methylpropanoate. (R)-3-Ureidoisobutyrate + H2O <=> (R)-3-Amino-2-methylpropanoate + CO2 + Ammonia (R04666, EC 3.5.1.6). Catalysed by beta-ureidopropionase / N-carbamoyl-L-amino-acid hydrolase: bsdcttw_03630.

## Pyrimidine deoxyribonucleotide biosynthesis, UDP => dTTP (module M00938, partly present)
Step 1: UDP => dUDP. dUDP + Thioredoxin disulfide + H2O <=> Thioredoxin + UDP (R02018, EC 1.17.4.1). Catalysed by ribonucleoside-diphosphate reductase alpha chain: nrdE (bsdcttw_39700); ribonucleoside-diphosphate reductase beta chain: nrdF (bsdcttw_39690).
Step 2: dUDP <=> dUTP. Reaction R02331. No gene is listed for this step.
Step 3: dUTP => dUMP. dUTP + H2O <=> dUMP + Diphosphate (R02100, EC 3.6.1.23). Catalysed by dUTP diphosphatase: dut (bsdcttw_07390).
Step 4: dUMP => dTMP. dUMP + 5,10-Methylenetetrahydrofolate <=> Dihydrofolate + dTMP (R02101, EC 2.1.1.45). Catalysed by thymidylate synthase: thyA1 (bsdcttw_11040). Alternatively: 5,10-Methylenetetrahydrofolate + dUMP + NADPH + H+ <=> Tetrahydrofolate + dTMP + NADP+ (R06613, EC 2.1.1.148). Catalysed by thymidylate synthase (FAD): bsdcttw_43600.
Step 5: dTMP => dTDP. Reaction R02094. No gene is listed for this step.
Step 6: dTDP <=> dTTP. Reaction R02093. No gene is listed for this step.

## Pyrimidine ribonucleotide biosynthesis, UMP => UDP/UTP,CDP/CTP (module M00052, partly present)
Step 1: UMP <=> UDP. ATP + UMP <=> ADP + UDP (R00158, EC 2.7.4.22). Catalysed by uridylate kinase: pyrH (bsdcttw_32970).
Step 2: UDP <=> UTP. Reaction R00156. No gene is listed for this step.
Step 3: UTP => CTP. ATP + UTP + Ammonia <=> ADP + Orthophosphate + CTP (R00571, EC 6.3.4.2). Catalysed by CTP synthase: pyrG (bsdcttw_42410). Alternatively: ATP + UTP + L-Glutamine + H2O <=> ADP + Orthophosphate + CTP + L-Glutamate (R00573, EC 6.3.4.2). Catalysed by CTP synthase: pyrG.
Step 4: CTP <=> CDP. Reaction R00570. No gene is listed for this step.

## Further reactions
- Uracil => UMP. UMP + Diphosphate <=> Uracil + 5-Phospho-alpha-D-ribose 1-diphosphate (R00966, EC 2.4.2.9). Catalysed by uracil phosphoribosyltransferase: upp (bsdcttw_10210).
- UMP => Uridine. UMP + H2O <=> Uridine + Orthophosphate (R00963, EC 3.1.3.5). Catalysed by 5'-nucleotidase / UDP-sugar diphosphatase: bsdcttw_40540.
- Uridine => UMP. ATP + Uridine <=> ADP + UMP (R00964, EC 2.7.1.48). Catalysed by uridine kinase: udk_1 (bsdcttw_17240), udk_2 (bsdcttw_22730), bsdcttw_38810.
- Uridine => UMP. UTP + Uridine <=> UDP + UMP (R00967). Catalysed by uridine kinase: udk_1, udk_2, bsdcttw_38810.
- Uridine => UMP. GTP + Uridine <=> GDP + UMP (R00968, EC 2.7.1.48). Catalysed by uridine kinase: udk_1, udk_2, bsdcttw_38810.
- Uridine => UMP. ITP + Uridine <=> IDP + UMP (R00970). Catalysed by uridine kinase: udk_1, udk_2, bsdcttw_38810.
- Uridine <=> Uracil. Uridine + Orthophosphate <=> Uracil + alpha-D-Ribose 1-phosphate (R01876, EC 2.4.2.3). Catalysed by uridine phosphorylase: bsdcttw_19160, udp (bsdcttw_22420).
- Uridine => UMP. dGTP + Uridine <=> dGDP + UMP (R01880). Catalysed by uridine kinase: udk_1, udk_2, bsdcttw_38810.
- Uridine => UMP. dTTP + Uridine <=> dTDP + UMP (R02097). Catalysed by uridine kinase: udk_1, udk_2, bsdcttw_38810.
- Uridine => UMP. dCTP + Uridine <=> dCDP + UMP (R02327). Catalysed by uridine kinase: udk_1, udk_2, bsdcttw_38810.
- Uridine => UMP. dUTP + Uridine <=> dUDP + UMP (R02332). Catalysed by uridine kinase: udk_1, udk_2, bsdcttw_38810.
- dUMP => Deoxyuridine. dUMP + H2O <=> Deoxyuridine + Orthophosphate (R02102, EC 3.1.3.5, 3.1.3.89). Catalysed by 5'-deoxynucleotidase: bsdcttw_42970; 5'-nucleotidase / UDP-sugar diphosphatase: bsdcttw_40540.
- Deoxyuridine => dUMP. ATP + Deoxyuridine <=> ADP + dUMP (R02099, EC 2.7.1.21). Catalysed by thymidine kinase: tdk (bsdcttw_29820).
- Deoxyuridine <=> Uracil. Deoxyuridine + Orthophosphate <=> Uracil + 2-Deoxy-D-ribose 1-phosphate (R02484, EC 2.4.2.3). Catalysed by uridine phosphorylase: bsdcttw_19160, udp.
- dTMP => Thymidine. dTMP + H2O <=> Thymidine + Orthophosphate (R01569, EC 3.1.3.5, 3.1.3.89). Catalysed by 5'-deoxynucleotidase: bsdcttw_42970; 5'-nucleotidase / UDP-sugar diphosphatase: bsdcttw_40540.
- Thymidine => dTMP. ATP + Thymidine <=> ADP + dTMP (R01567, EC 2.7.1.21). Catalysed by thymidine kinase: tdk.
- dTTP => dTMP. dTTP + H2O <=> dTMP + Diphosphate (R11323, EC 3.6.1.9, 3.6.1.-). Catalysed by nucleoside triphosphate diphosphatase: bsdcttw_47150; nucleoside triphosphate pyrophosphatase: maf (bsdcttw_34950).
- UTP => UMP. UTP + H2O <=> UMP + Diphosphate (R00662, EC 3.6.1.9, 3.6.1.-). Catalysed by nucleoside triphosphate diphosphatase: bsdcttw_47150; nucleoside triphosphate pyrophosphatase: maf.
- UTP => dUTP. UTP + Formate <=> dUTP + CO2 + H2O (R11635, EC 1.1.98.6). Catalysed by ribonucleoside-triphosphate reductase (formate): nrdD_2 (bsdcttw_48800), nrdD_1 (bsdcttw_11030).
- CTP => CMP. CTP + H2O <=> CMP + Diphosphate (R00515, EC 3.6.1.9, 3.6.1.-). Catalysed by nucleoside triphosphate diphosphatase: bsdcttw_47150; nucleoside triphosphate pyrophosphatase: maf.
- Cytidine => CMP. ATP + Cytidine <=> ADP + CMP (R00513, EC 2.7.1.48). Catalysed by uridine kinase: udk_1, udk_2, bsdcttw_38810.
- CMP => Cytidine. CMP + H2O <=> Cytidine + Orthophosphate (R00511, EC 3.1.3.5). Catalysed by 5'-nucleotidase / UDP-sugar diphosphatase: bsdcttw_40540.
- Cytidine => CMP. UTP + Cytidine <=> UDP + CMP (R00516). Catalysed by uridine kinase: udk_1, udk_2, bsdcttw_38810.
- CMP <=> CDP. ATP + CMP <=> ADP + CDP (R00512, EC 2.7.4.25). Catalysed by CMP/dCMP kinase: bsdcttw_48610, cmk (bsdcttw_28600).
- CDP => dCDP. dCDP + Thioredoxin disulfide + H2O <=> Thioredoxin + CDP (R02024, EC 1.17.4.1). Catalysed by ribonucleoside-diphosphate reductase alpha chain: nrdE; ribonucleoside-diphosphate reductase beta chain: nrdF.
- dCMP => dUMP. dCMP + H2O <=> dUMP + Ammonia (R01663, EC 3.5.4.12). Catalysed by dCMP deaminase: bsdcttw_06920.
- dCMP => Deoxycytidine. dCMP + H2O <=> Deoxycytidine + Orthophosphate (R01664, EC 3.1.3.5, 3.1.3.89). Catalysed by 5'-deoxynucleotidase: bsdcttw_42970; 5'-nucleotidase / UDP-sugar diphosphatase: bsdcttw_40540.
- dCMP <=> dCDP. ATP + dCMP <=> ADP + dCDP (R01665, EC 2.7.4.25). Catalysed by CMP/dCMP kinase: bsdcttw_48610, cmk.
- Deoxycytidine => Deoxyuridine. Deoxycytidine + H2O <=> Deoxyuridine + Ammonia (R02485, EC 3.5.4.5). Catalysed by cytidine deaminase: cdd (bsdcttw_39210).
- Cytidine => CMP. GTP + Cytidine <=> GDP + CMP (R00517, EC 2.7.1.48). Catalysed by uridine kinase: udk_1, udk_2, bsdcttw_38810.
- Cytidine => CMP. dATP + Cytidine <=> dADP + CMP (R01548). Catalysed by uridine kinase: udk_1, udk_2, bsdcttw_38810.
- Cytidine => Uridine. Cytidine + H2O <=> Uridine + Ammonia (R01878, EC 3.5.4.5). Catalysed by cytidine deaminase: cdd.
- Cytidine => CMP. dGTP + Cytidine <=> dGDP + CMP (R02091). Catalysed by uridine kinase: udk_1, udk_2, bsdcttw_38810.
- Cytidine => CMP. dCTP + Cytidine <=> dCDP + CMP (R02371). Catalysed by uridine kinase: udk_1, udk_2, bsdcttw_38810.
- Cytidine => CMP. dUTP + Cytidine <=> dUDP + CMP (R02372). Catalysed by uridine kinase: udk_1, udk_2, bsdcttw_38810.
- CTP => dCTP. CTP + Formate <=> dCTP + CO2 + H2O (R11636, EC 1.1.98.6). Catalysed by ribonucleoside-triphosphate reductase (formate): nrdD_2, nrdD_1.

## Modules complete in this genome
- De novo pyrimidine biosynthesis, glutamine (+ PRPP) => UMP (M00051)
